# Carbohydrate metabolism > nucleotide sugar biosynthesis > UDP-L-arabinose biosynthesis > UDP-L-arabinose mutase

Organism: Ananas comosus
Source: MapMan bin assignment (PLAZA 5.0)

Genes assigned to this bin (6):
- LOC109714985 (UDP-arabinopyranose mutase 1-like)
- Aco017339
- Aco030731
- LOC109708260 (UDP-arabinopyranose mutase 1)
- Aco004843
- Aco003915

Identifier: 3.13.7.3
Parent bin: Carbohydrate metabolism > nucleotide sugar biosynthesis > UDP-L-arabinose biosynthesis
